Sh3rf1
Organism: Rattus norvegicus (translated from human by orthology)
Evidence: text mining, prediction, high-throughput screens or automatic expansion of pathway diagrams; not curated as such by hand
Identifier: Q71F54
Protein name: E3 ubiquitin-protein ligase SH3RF1

Text-mined or predicted regulation:
- Dipk2a acts on Sh3rf1 [Sparser; PMID 19368836]
- A0A0G2JSI8 regulates transcription of Sh3rf1 [HTRIdb, ReMap, DoRothEA confidence D; PMID 20610535]
- Ewsr1 induces transcription of Sh3rf1 [ExTRI; PMID 12527906]
- Transcription factors without a cited paper, each regulates transcription of Sh3rf1: A0A8I5ZMQ8, E2f4, Egr1, Ets1, Fos, Hnf4a, Tal1, Tfap2c [PAZAR, DoRothEA confidence D]; A0A8I5ZMT2, A0A8I6ADX8, A6HID6, Atf3, Batf, Bcl11a, Brf2, Cdx2, Cebpb, Elf3, Fosl1, Fosl2, Foxp1, Gata4, Gata6, Hnf1b, Irf1, Jund, Mef2a, Nfic, Nr3c1, Prox1, Runx2, Tead4, Twist1 [ReMap, DoRothEA confidence D]; Foxa1, Gata2, Gata3 [PAZAR, ReMap, DoRothEA confidence B]; Jun [JASPAR, ReMap, DoRothEA confidence C]; Klf6, Tcf12 [ARACNe-GTEx, ReMap, DoRothEA confidence C]
- Phosphorylation at Ser305 by Dipk2a [Sparser; PMID 19368836]